EMBL GEMs Ulvibacter litoralis DSM 16195: genome-scale metabolic model of Ulvibacter litoralis DSM 16195
Built automatically with CarveMe from the RefSeq genome (Machado et al. 2018, PMID 30192979).

The model has 1358 reactions, 1012 metabolites and 582 genes. Metabolites by compartment: cytosol 753, periplasm 140, extracellular space 119.
The model file names no subsystems; reactions are grouped by the subsystem or pathway that their identifiers have in BiGG, VMH, KEGG or MetaCyc, so a group may be only a fragment of its pathway.

Subsystems (reactions, genes):
- Exchange and demand reactions: 117, 0
- Cofactor and Prosthetic Group Biosynthesis: 110, 95
- Cell Envelope Biosynthesis: 109, 37
- Nucleotide Salvage Pathway: 88, 39
- Transport, Inner Membrane: 87, 24
- Glycerophospholipid metabolism: 87, 10
- Alternate Carbon Metabolism: 62, 39
- Transport, Outer Membrane Porin: 51, 5
- Transport: 44, 23
- Membrane Lipid Metabolism: 42, 26
- Murein Recycling: 32, 14
- Transport, extracellular: 26, 13
- Purine and Pyrimidine Biosynthesis: 24, 21
- Arginine and proline metabolism: 21, 21
- Tyrosine, Tryptophan, and Phenylalanine Metabolism: 21, 17
- Methionine Metabolism: 20, 17
- Valine, leucine, and isoleucine metabolism: 19, 16
- Glycolysis / Gluconeogenesis: 19, 23
- Reactions with no subsystem: 18, 14
- Inorganic Ion Transport and Metabolism: 18, 14
- Lysine metabolism: 16, 10
- Transport, Outer Membrane: 15, 6
- Histidine metabolism: 14, 12
- Threonine and Lysine Metabolism: 13, 14
- Amino acids and related molecules: 12, 7
- Citric Acid Cycle: 11, 13
- Folate Metabolism: 11, 8
- Lipopolysaccharide Biosynthesis / Recycling: 11, 13
- Aromatic Compound degradation: 9, 3
- Cysteine Metabolism: 9, 17
- Pentose phosphate pathway: 9, 9
- Murein Biosynthesis: 9, 5
- Glycine and Serine Metabolism: 8, 10
- Alanine and Aspartate Metabolism: 8, 11
- Lipids: 7, 7
- Oxidative Phosphorylation: 7, 15
- Anaplerotic Reactions: 7, 10
- Tyrosine metabolism: 6, 4
- Glutamate metabolism: 6, 9
- NAD Metabolism: 6, 5
- 4 hydroxyphenylacetate catabolism: 5, 2
- Pyruvate metabolism: 5, 4
- Vitamins and Cofactor Biosynthesis: 5, 3
- Lysine biosynthesis: 4, 3
- Nucleotide Metabolism: 4, 5
- Amino Acid Metabolism: 4, 3
- Pyrimidine metabolism: 4, 4
- Valine, leucine and isoleucine degradation: 4, 2
- Nitrogen metabolism: 4, 2
- Riboflavin metabolism: 3, 3
- Butanoate metabolism: 3, 4
- Nucleotides and nucleic acids: 3, 3
- TCA cycle: 3, 5
- Methylglyoxal Metabolism: 3, 3
- Glycine, serine and threonine metabolism: 3, 2
- Other Amino Acid Metabolism: 3, 3
- Sterol Biosynthesis: 3, 1
- Galactose metabolism: 3, 0
- Glucan Metabolism: 3, 1
- Glycine, serine, alanine, and threonine metabolism: 3, 2
- Fatty acid synthesis: 3, 2
- Fatty Acid Degradation: 2, 3
- Glycerolipid metabolism: 2, 4
- Redox Metabolism: 2, 2
- Sulfur metabolism: 2, 1
- cyanophycin metabolism: 2, 2
- Purine metabolism: 2, 2
- Folate biosynthesis: 2, 2
- Polyprenyl Metabolism: 2, 1
- Fatty acid activation: 2, 1
- Carbohydrates and related molecules: 2, 1
- Central Metabolism: 2, 5
- Glyoxylate and dicarboxylate metabolism: 2, 2
- Glutathione metabolism: 2, 1
- Biomass and maintenance functions: 2, 3
- Gluconeogenesis: 2, 2
- Respiration: 2, 2
- Ubiquinone and other terpenoid-quinone biosynthesis: 1, 1
- Benzoate degradation: 1, 1
- Urea cycle and metabolism of amino groups: 1, 1
- Carbohydrate Metabolism: 1, 0
- Nucleotides: 1, 1
- IMP Biosynthesis: 1, 2
- Tryptophan metabolism: 1, 1
- Starch metabolism: 1, 1
- Phenylalanine, tyrosine and tryptophan biosynthesis: 1, 2
- Alternate Carbon and Nitrogen source, Amines and Polyamines Metabolism: 1, 1
- UTP/CTP de novo Synthesis: 1, 1
- Phenylacetyl-CoA pathway: 1, 3
- Tetrahydrobiopterin: 1, 1
- Cellulose Metabolism: 1, 1
- Fatty Acid Metabolism: 1, 0
- One carbon pool by folate: 1, 2
- Membrane Metabolism: 1, 0
- Glyoxylate Metabolism: 1, 0
- Glycogen Metabolism: 1, 1
- Calvin cycle/Pentose phosphate pathway: 1, 0
- Terpenoid backbone biosynthesis: 1, 1
- Fatty acid elongation: 1, 2
- Respiratory chain: 1, 1
- Fructose and mannose metabolism: 1, 1
- 1 2 Propanediol Catabolism: 1, 0
- Starch and sucrose metabolism: 1, 1
- Nicotinate and nicotinamide metabolism: 1, 1
- Other: 1, 0
- Nitrite metabolism: 1, 1
- Photorespiration/Glyoxylate Degredation: 1, 2
- Phenylalanine metabolism: 1, 0
- Homogentisate Pathway: 1, 1
- Propanoate metabolism: 1, 1
- Vitamin B6 metabolism: 1, 1
- Pyridoxine Metabolism: 1, 1
- Alanine, aspartate and glutamate metabolism: 1, 1
- Oxidoreduction of electron transfer metabolites: 1, 1
- Phosphate and sulfur: 1, 0
- Cofactor and Prosthetic Group Metabolism: 1, 3
- Thiamine metabolism: 1, 1
- Aminosugar metabolism: 1, 2
- Aromatic Compounds Degradation, Toluene Pathway: 1, 0

Biomass reaction Biomass reaction: 0.000215957 10-Formyltetrahydrofolate + 0.497466 L-Alanine + 0.000215957 S-Adenosyl-L-methionine + 0.286451 L-Arginine + 0.233442 L-Asparagine + 0.233442 L-Aspartate + 52.4155 ATP + 0.00504062 Calcium + 0.00504062 Chloride + 0.000557809 Coenzyme A + 9.68419e-05 Co2+ + 0.129292 CTP + 0.000686609 Cu2+ + 0.0886878 L-Cysteine + 0.0253397 DATP + 0.0261638 DCTP + 0.0261638 DGTP + 0.0253397 DTTP + 0.000215957 Flavin adenine dinucleotide oxidized + 0.00650293 Fe2+ + 0.00756142 Fe3+ + 0.254849 L-Glutamine + 0.254849 L-Glutamate + 0.59329 Glycine + 0.208303 GTP + 47.0666 H2O + 0.0917461 L-Histidine + 0.281354 L-Isoleucine + 0.189029 Potassium + 0.436303 L-Leucine + 0.332324 L-Lysine + 0.148832 L-Methionine + 0.00840103 Magnesium + 0.000215957 5,10-Methylenetetrahydrofolate + 0.000669178 Mn2+ + 9.68419e-05 Menaquinol 8 + 0.00177318 Nicotinamide adenine dinucleotide + 0.000432883 Nicotinamide adenine dinucleotide phosphate + 0.179414 L-Phenylalanine + 0.214074 L-Proline + 0.000215957 Pyridoxal 5'-phosphate + 0.000215957 Riboflavin + 0.208977 L-Serine + 0.004201 Sulfate + 0.000215957 5,6,7,8-Tetrahydrofolate + 0.000215957 Thiamine diphosphate + 0.245675 L-Threonine + 0.0550478 L-Tryptophan + 0.133541 L-Tyrosine + 0.0968419 Undecaprenyl-diphospho-N-acetylmuramoyl-(N-acetylglucosamine)-L-ala-D-glu-meso-2,6-diaminopimeloyl-D-ala-D-ala + 0.139553 UTP + 0.409798 L-Valine + 0.000330231 Zinc => 52.2462 ADP + 52.2462 H+ + 52.242 Phosphate + 0.749462 Diphosphate